Organism: Brassica rapa
Source: PlantRegMap
Method: promoter motif matches that lie in conserved elements or pass the FunTFBS conservation filter

Targets with a functional binding site (FunTFBS) (77):
LOC103837292, LOC103853836, TRNAP-AGG, LOC103843310, LOC103867536, LOC103841408, LOC103853559, LOC103838271, LOC103868722, LOC103874209, LOC103862483, LOC103835477, LOC103868771, LOC103866561, LOC103849086, LOC103842377, LOC103870827, LOC103837614, LOC103832494, LOC103861341, LOC103850658, LOC103841834, LOC103858903, LOC103838237, LOC103841957,
LOC103874676, LOC103875362, LOC103844193, LOC103827975, LOC103862190, LOC103858563, LOC103833100, LOC103838169, LOC103860563, TRNAP-UGG, LOC103851293, LOC103846143, LOC103873825, LOC103841489, LOC103848964, TRNAR-ACG, LOC103861434, LOC103860424, LOC103829505, LOC103855299, LOC103850442, LOC103827994, LOC103846736, LOC103852025, LOC103843493,
LOC103831806, LOC103857596, LOC103832153, LOC103872973, LOC103841653, LOC103873831, LOC103873836, LOC103837613, LOC103844592, LOC103851530, LOC103860109, LOC103862170, LOC103854904, LOC103866649, LOC103872224, LOC103871966, LOC103873129, LOC103846877, LOC103857982, LOC103838034, LOC103844032, LOC103842645, LOC103855228, LOC103827767, LOC103849638,
LOC103863385, LOC103827607

Targets with a motif in a conserved element (241):
LOC103858132, LOC103834508, LOC103873474, LOC103850908, LOC103852483, LOC103859493, LOC103830561, LOC103846518, LOC103842677, LOC103862849, LOC103853220, LOC103858773, LOC103856943, LOC103838730, LOC103846471, LOC103846177, LOC103863880, LOC103828394, LOC103847106, LOC103836423, LOC103858760, LOC103857888, LOC103853941, LOC103840664, LOC103839976,
LOC103874087, LOC103843962, LOC103869710, LOC103830436, LOC103836326, LOC103837642, LOC103859674, LOC103857952, LOC103853805, LOC103861647, LOC103846160, LOC103840734, LOC103851032, LOC103860679, LOC103866138, LOC103868546, LOC103843416, LOC103857914, LOC103863886, LOC103859616, LOC103857257, LOC103871251, LOC103828930, LOC103866106, TRNAQ-CUG,
LOC103858720, LOC103853556, LOC103867059, LOC103870307, LOC103873492, LOC103849623, LOC103837300, LOC103867989, LOC103852029, LOC103840394, LOC103829846, LOC103830120, LOC103850399, LOC103856909, LOC103830612, LOC103834091, LOC103864004, LOC103875106, LOC103842978, LOC103860142, LOC103869563, LOC103841056, LOC103863085, LOC103857939, LOC103855158,
LOC103839504, LOC103845517, LOC103838030, LOC103846676, LOC103834629, LOC103867773, LOC103829020, LOC103853069, LOC103867464, LOC103840662, LOC103837261, LOC103846522, LOC103873260, LOC103839514, LOC103841175, LOC103842558, LOC103829190, LOC103832485, LOC103840712, LOC103836983, LOC103831187, LOC103846532, LOC103859774, LOC103836015, LOC103827819,
LOC103858824, LOC103866989, LOC103852857, LOC103855005, LOC103838823, LOC103830437, LOC103830053, LOC103842040, LOC103854897, LOC103832486, LOC103843559, LOC103847463, LOC103847607, LOC103840632, LOC103835844, LOC103871727, LOC103865822, LOC103837915, LOC103836130, LOC103838101, LOC103866742, LOC103855985, LOC103832492, LOC103833002, LOC103831333,
LOC103873828, LOC103840631, LOC103867881, LOC103861834, LOC103858351, LOC103858009, LOC103843870, LOC103866137, LOC103841290, LOC103872823, LOC103835478, LOC103834992, LOC103867950, LOC103848419, LOC103873385, LOC103832528, LOC103833650, LOC103835963, LOC103831827, LOC103866314, LOC103831347, LOC103827839, LOC103858887, LOC103874775, LOC103871255,
LOC103832144, LOC103874239, LOC103868300, LOC103865726, LOC103874354, LOC103852760, LOC103848475, LOC103829784, LOC103840754, LOC103859295, LOC103867820, LOC103832924, LOC103860043, LOC103840064, LOC103866627, LOC103869910, LOC103844785, LOC103837012, LOC103843010, LOC103841010, LOC103845940, LOC103842838, LOC103860604, LOC103846398, LOC103834742,
LOC103845921, LOC103864830, LOC103853807, LOC103841133, LOC103844823, LOC103852198, LOC103840842, LOC103831312, LOC103860643, LOC103857897, TRNAS-AGA, LOC103865707, LOC103849438, LOC103847460, LOC103852708, LOC103839381, LOC103868642, LOC103853261, LOC103829946, LOC103847455, LOC103870545, LOC103850794, LOC103839772, LOC103860996, LOC103874104,
LOC103846646, LOC103830278, LOC103864449, LOC103850676, LOC103856052, LOC103862536, LOC103839918, LOC103855717, LOC103858437, LOC103855225, LOC103858885, LOC103836451, LOC103852062, LOC103857852, LOC103857597, LOC103860026, LOC103855932, LOC103870218, LOC103868427, LOC103836054, LOC103843347, LOC103837219, LOC103828084, LOC103851516, LOC103855738,
LOC103874009, LOC103827603, LOC103829559, LOC103851604, LOC103842251, LOC103847453, LOC103844981, LOC103834456, LOC103841767, LOC103875032, LOC103829715, LOC103852661, LOC103849577, LOC103867182, LOC103869628, LOC103866191

Regulon: LOC103868412 targets
Product: probable WRKY transcription factor 14
